# Nucleotide metabolism > deoxynucleotides > salvage pathway

Organism: Durio zibethinus
Source: MapMan bin assignment (PLAZA 5.0)

Nucleotide metabolism > deoxynucleotides > salvage pathway > thymidine kinase (TK1) (2):
- Duzib138G0880
- Duzib235G0446

Nucleotide metabolism > deoxynucleotides > salvage pathway > multisubstrate deoxyribonucleoside kinase (TK2) (2):
Duzib116G0170 Duzib177G0936

Nucleotide metabolism > deoxynucleotides > salvage pathway > thymidylate kinase (2):
- Duzib133G0132
- Duzib138G0533

Nucleotide metabolism > deoxynucleotides > salvage pathway > nucleoside diphosphate kinase (8):
Duzib205G2044, Duzib205G1062, Duzib084G0783, Duzib084G0871, Duzib138G1126, Duzib268G1008, Duzib133G0748, Duzib068G0699

Identifier: 6.3.2
Parent bin: Nucleotide metabolism > deoxynucleotides
Child terms with annotated genes: Nucleotide metabolism > deoxynucleotides > salvage pathway > thymidine kinase (TK1) (2); Nucleotide metabolism > deoxynucleotides > salvage pathway > multisubstrate deoxyribonucleoside kinase (TK2) (2); Nucleotide metabolism > deoxynucleotides > salvage pathway > thymidylate kinase (2); Nucleotide metabolism > deoxynucleotides > salvage pathway > nucleoside diphosphate kinase (8)
